Organism: Clostridium chauvoei JF4335. Proteins placed by automatic annotation (unreviewed entries).

Other members. Genes: efp (CCH01_14970, S6EKW7)

Pathway: polypeptide chain elongation (protein biosynthesis) in Clostridium chauvoei JF4335.
